7-cyano-7-deazaguanine biosynthesis in Catellatospora methionotrophica

Class: Purine metabolism. Proteins placed by automatic annotation (unreviewed entries).

Member: 6-carboxytetrahydropterin synthase (EC 4.1.2.50). Genes: Cme02nite_14670 (A0A8J3LEW7)
  7,8-dihydroneopterin 3'-triphosphate + H2O = 6-carboxy-5,6,7,8-tetrahydropterin + triphosphate + acetaldehyde + 2 H(+) [RHEA:27966]
